Organism: Amycolatopsis alba DSM 44262. Proteins placed by automatic annotation (unreviewed entries).

Sub-pathway: glycine from L-serine
Step 1 of 1: glycine hydroxymethyltransferase (EC 2.1.2.1). Genes: glyA (CFP75_40245, A0A229R8N8), glyA (CFP75_06975, A0A229S3I0)
  (6R)-5,10-methylene-5,6,7,8-tetrahydrofolate + glycine + H2O = (6S)-5,6,7,8-tetrahydrofolate + L-serine [RHEA:15481]

Pathway: glycine biosynthesis (amino-acid biosynthesis) in Amycolatopsis alba DSM 44262.
